Organism: Colocasia esculenta. Proteins placed by automatic annotation (unreviewed entries).

Member: alpha-1,3-mannosyl-glycoprotein 2-beta-N-acetylglucosaminyltransferase (EC 2.4.1.101). Genes: Taro_049761 (A0A843XC03)
  N(4)-(alpha-D-Man-(1->3)-[alpha-D-Man-(1->3)-[alpha-D-Man-(1->6)]-alpha-D-Man-(1->6)]-beta-D-Man-(1->4)-beta-D-GlcNAc-(1->4)-beta-D-GlcNAc)-L-asparaginyl-[protein] (N-glucan mannose isomer 5A1,2) + UDP-N-acetyl-alpha-D-glucosamine = N(4)-{beta-D-GlcNAc-(1->2)-alpha-D-Man-(1->3)-[alpha-D-Man-(1->3)-[alpha-D-Man-(1->6)]-alpha-D-Man-(1->6)]-beta-D-Man-(1->4)-beta-D-GlcNAc-(1->4)-beta-D-GlcNAc}-L-asparaginyl-[protein] + UDP + H(+) [RHEA:11456]
Member: alpha-1,6-mannosyl-glycoprotein 2-beta-N-acetylglucosaminyltransferase (EC 2.4.1.143). Genes: Taro_039875 (A0A843WRF1)
  an N(4)-{beta-D-GlcNAc-(1->2)-alpha-D-Man-(1->3)-[alpha-D-Man-(1->6)]-beta-D-Man-(1->4)-beta-D-GlcNAc-(1->4)-beta-D-GlcNAc}-L-asparaginyl-[protein] + UDP-N-acetyl-alpha-D-glucosamine = N(4)-{beta-D-GlcNAc-(1->2)-alpha-D-Man-(1->3)-[beta-D-GlcNAc-(1->2)-alpha-D-Man-(1->6)]-beta-D-Man-(1->4)-beta-D-GlcNAc-(1->4)-beta-D-GlcNAc}-L-asparaginyl-[protein] + UDP + H(+) [RHEA:12941]
Member: UDP-N-acetylglucosamine--dolichyl-phosphate N-acetylglucosaminephosphotransferase (EC 2.7.8.15). Genes: Taro_048588 (A0A843X8J2)
  a di-trans,poly-cis-dolichyl phosphate + UDP-N-acetyl-alpha-D-glucosamine = an N-acetyl-alpha-D-glucosaminyl-diphospho-di-trans,poly-cis-dolichol + UMP [RHEA:13289]
Member: dolichyl-phosphate beta-D-mannosyltransferase (EC 2.4.1.83). Genes: Taro_033057 (A0A843W0N8)
  a di-trans,poly-cis-dolichyl phosphate + GDP-alpha-D-mannose = a di-trans,poly-cis-dolichyl beta-D-mannosyl phosphate + GDP [RHEA:21184]
Member: dolichyl-diphosphooligosaccharide--protein glycotransferase (EC 2.4.99.18). Genes: Taro_041079 (A0A843WAJ6), Taro_040578 (A0A843WDK8), Taro_046059 (A0A843X1H5)
  a di-trans,poly-cis-dolichyl diphosphooligosaccharide + L-asparaginyl-[protein] = N(4)-(oligosaccharide-(1->4)-N-acetyl-beta-D-glucosaminyl-(1->4)-N-acetyl-beta-D-glucosaminyl)-L-asparaginyl-[protein] + a di-trans,poly-cis-dolichyl diphosphate + H(+) [RHEA:22980]
Member: GDP-Man:Man1GlcNAc2-PP-dolichol alpha-1,3-mannosyltransferase (EC 2.4.1.132); GDP-Man:Man2GlcNAc2-PP-dolichol alpha-1,6-mannosyltransferase (EC 2.4.1.257). Genes: Taro_027340 (A0A843VNE8)
  a beta-D-Man-(1->4)-beta-D-GlcNAc-(1->4)-alpha-D-GlcNAc-diphospho-di-trans,poly-cis-dolichol + GDP-alpha-D-mannose = an alpha-D-Man-(1->3)-beta-D-Man-(1->4)-beta-D-GlcNAc-(1->4)-alpha-D-GlcNAc-diphospho-di-trans,poly-cis-dolichol + GDP + H(+) [RHEA:29515]
  an alpha-D-Man-(1->3)-beta-D-Man-(1->4)-beta-D-GlcNAc-(1->4)-alpha-D-GlcNAc-diphospho-di-trans,poly-cis-dolichol + GDP-alpha-D-mannose = an alpha-D-Man-(1->3)-[alpha-D-Man-(1->6)]-beta-D-Man-(1->4)-beta-D-GlcNAc-(1->4)-alpha-D-GlcNAc-diphospho-di-trans,poly-cis-dolichol + GDP + H(+) [RHEA:29519]
Member: GDP-Man:Man3GlcNAc2-PP-dolichol alpha-1,2-mannosyltransferase (EC 2.4.1.131). Genes: Taro_043077 (A0A843WFH4)
  an alpha-D-Man-(1->3)-[alpha-D-Man-(1->6)]-beta-D-Man-(1->4)-beta-D-GlcNAc-(1->4)-alpha-D-GlcNAc-diphospho-di-trans,poly-cis-dolichol + 2 GDP-alpha-D-mannose = an alpha-D-Man-(1->2)-alpha-D-Man-(1->2)-alpha-D-Man-(1->3)-[alpha-D-Man-(1->6)]-beta-D-Man-(1->4)-beta-D-GlcNAc-(1->4)-alpha-D-GlcNAc-diphospho-di-trans,poly-cis-dolichol + 2 GDP + 2 H(+) [RHEA:29523]
Member: ditrans,polycis-polyprenyl diphosphate synthase [(2E,6E)-farnesyl diphosphate specific] (EC 2.5.1.87). Genes: Taro_015851 (A0A843UNG3)
  n isopentenyl diphosphate + (2E,6E)-farnesyl diphosphate = a di-trans,poly-cis-polyprenyl diphosphate + n diphosphate [RHEA:53008]
Other members. Genes: Taro_001746 (A0A843TAT8), Taro_000726 (A0A843TBL0), Taro_000418 (A0A843TCU1), Taro_006934 (A0A843TTS7), Taro_008648 (A0A843TXS7), Taro_010423 (A0A843TYW7), Taro_009102 (A0A843U341), Taro_009111 (A0A843U438), Taro_011824 (A0A843UB65), Taro_013156 (A0A843UHW2), Taro_014173 (A0A843UPD5), Taro_020389 (A0A843UW75), Taro_022911 (A0A843V2V9), Taro_022910 (A0A843V6S9), Taro_021404 (A0A843V826), Taro_024135 (A0A843V8G4), Taro_028315 (A0A843VAX4), Taro_026137 (A0A843VC34), Taro_026457 (A0A843VF89), Taro_027423 (A0A843VMF9), Taro_029017 (A0A843VMS0), Taro_034187 (A0A843VQM1), Taro_029860 (A0A843VSE2), Taro_029021 (A0A843VVY7), Taro_031312 (A0A843VYP9), Taro_036026 (A0A843W1Z7), Taro_032581 (A0A843W2B1), Taro_037020 (A0A843W321), Taro_035336 (A0A843W6D2), Taro_039138 (A0A843W8I6), Taro_040191 (A0A843WCJ0), Taro_036711 (A0A843WE54), Taro_036004 (A0A843WEZ9), Taro_042910 (A0A843WI34), Taro_044652 (A0A843WMG0), Taro_044196 (A0A843WN35), Taro_044418 (A0A843WNN3), Taro_039149 (A0A843WPB0), Taro_045382 (A0A843X2N2), Taro_047041 (A0A843X7R2), Taro_048974 (A0A843X9M6), Taro_050017 (A0A843XCP0), Taro_050397 (A0A843XDT0), Taro_050467 (A0A843XE13), Taro_050788 (A0A843XEA9), Taro_051126 (A0A843XF58), Taro_053563 (A0A843XN68)

Pathway: protein glycosylation (protein modification) in Colocasia esculenta.
